A KEGG organism pathway
Organism: Neptunomonas japonica (Prokaryotes > Bacteria > other Gammaproteobacteria > Neptunomonas)
The steps and any description are KEGG's general ones. This genome's genes are matched to them by orthology.
Only part of this genome's gene assignments is listed here.

Interactions and regulation (reference wiring, genes placed by orthology):
* Key: -> activation, -| inhibition, => induced expression, =| repressed expression, --- binding, -+- dissociation, ..> indirect effect, -/- lost interaction, ... state change.
* iscS -> NEJAP_0998 [TST]/NEJAP_3071 [TST]
* moaD --- moeB
* moaD -> moaE
* iscS -> moeB
* tusB -> tusC
* tusD -> tusC; tusE
* tusE -> mnmA (binding/association)
* iscS -> thiI

Genes:
* mnmA (NEJAP_2036): tRNA-specific 2-thiouridylase [K00566; EC 2.8.1.13]
* NEJAP_0998: thiosulfate/3-mercaptopyruvate sulfurtransferase [K01011; EC 2.8.1.1, 2.8.1.2]
* NEJAP_3071: thiosulfate/3-mercaptopyruvate sulfurtransferase [K01011; EC 2.8.1.1, 2.8.1.2]
* thiI (NEJAP_0655): thiamine biosynthesis protein ThiI [K03151; EC 2.8.1.4]
* moaE (NEJAP_2034): molybdopterin synthase catalytic subunit [K03635; EC 2.8.1.12]
* moaD (NEJAP_3381): sulfur-carrier protein [K03636]
* moaC (NEJAP_3382): molybdenum cofactor biosynthesis protein C [K03637; EC 4.6.1.17]
* NEJAP_0931: molybdenum cofactor biosynthesis protein B [K03638; EC 2.7.7.75]
* NEJAP_2847: molybdenum cofactor biosynthesis protein B [K03638; EC 2.7.7.75]
* NEJAP_2033: molybdenum cofactor biosynthesis protein [K03639; EC 4.1.99.22]
* NEJAP_2849: molybdenum cofactor biosynthesis protein [K03639; EC 4.1.99.22]
* NEJAP_3329: molybdenum cofactor biosynthesis protein [K03639; EC 4.1.99.22]
* iscS (NEJAP_3043): cysteine desulfurase [K04487; EC 2.8.1.7]
* tusD (NEJAP_1368): tRNA 2-thiouridine synthesizing protein D [K07235; EC 2.8.1.-]
* tusC (NEJAP_1367): tRNA 2-thiouridine synthesizing protein C [K07236]
* tusB (NEJAP_1366): tRNA 2-thiouridine synthesizing protein B [K07237]
* tusE (NEJAP_1365): tRNA 2-thiouridine synthesizing protein E [K11179; EC 2.8.1.-]
* moeB (NEJAP_3224): adenylyltransferase and sulfurtransferase [K21029; EC 2.7.7.80]

Name of this pathway: Sulfur relay system - Neptunomonas japonica
KEGG pathway njp04122
Class: Genetic Information Processing > Folding, sorting and degradation

Ubiquitin and ubiquitin-like proteins (Ubls) are signalling messengers that control many cellular functions, such as cell proliferation, apoptosis, and DNA repair. It is suggested that Ub-protein modification evolved from prokaryotic sulfurtransfer systems. Molybdenum cofactor (Moco) and thiamin are sulfur-containing cofactors whose biosynthesis includes a key sulfur transfer step that uses unique sulfur carrier proteins, MoaD and ThiS. Ubiquitin, MoaD, and ThiS are all structurally related proteins whose C-termini are activated through adenylation by homologous E1-like enzymes. s2T biosynthesis may share similar chemistry with Moco and thiamin synthesis. In Saccharomyces cerevisiae, Urm1 and Uba4 function as part of a ubl protein conjugation system, though they have sequence homology to bacterial sulfur-transfer enzymes and the ability to function in sulfur transfer.
